MapMan bin: External stimuli response > gravity > sensing and signalling > signalling protein factor (LAZY)
Species: Aquilegia oxysepala
Database: MapMan bin assignment (PLAZA 5.0)
Identifier: 26.3.1.2
Parent bin: External stimuli response > gravity > sensing and signalling

Genes assigned to this bin (2):
- Aqoxy5G03293
- Aqoxy7G04093
